# Cell cycle - Caulobacter - Rhizobium oryzihabitans
KEGG pathway roy04112
Organism: Rhizobium oryzihabitans (Prokaryotes > Bacteria > Alphaproteobacteria > Rhizobium)
The steps and any description are KEGG's general ones. This genome's genes are matched to them by orthology.
Class: Cellular Processes > Cell growth and death

Cell cycle progression of Caulobacter crescentus is implemented by an elaborate transcriptional regulatory network. During the life cycle, Caulobacter divides asymmetrically producing two distinct cell types with specialized development programs. The sessile stalked cell immediately initiates a new round of division cycle, whereas the motile swarmer cell remains in the G1 phase for a defined interval before differentiating into the stalked cell and entering into the S phase. The division process is centered around three master regulator proteins, DnaA, GcrA, and CtrA. DnaA and GcrA together drive the synthesis of proteins needed to complete DNA replication. CtrA controls the transcription of a diverse group of genes, which are required for essential morphological, metabolic, and cell cycle events.

## Interactions and regulation (reference wiring, genes placed by orthology)
* Key: -> activation, -| inhibition, => induced expression, =| repressed expression, --- binding, -+- dissociation, ..> indirect effect, -/- lost interaction, ... state change.
* G3A56_00630 [pleC]/G3A56_05895 [pleC] -> G3A56_04425 [pleD] (phosphorylation)
* G3A56_00630 [pleC]/G3A56_05895 [pleC] -| G3A56_04430 [divK] (dephosphorylation)
* G3A56_00630 [pleC]/G3A56_05895 [pleC] --- G3A56_06210 [divJ]
* G3A56_04430 [divK] -| G3A56_04110 [cckA]
* G3A56_04110 [cckA] -> G3A56_13780 [chpT] (phosphorylation)
* G3A56_13780 [chpT] -> G3A56_13800 [ctrA] (phosphorylation)
* G3A56_13780 [chpT] -| G3A56_21420 [cpdR] (phosphorylation)
* G3A56_13800 [ctrA] => G3A56_04430 [divK]; G3A56_15475 [ftsQ]; ftsZ; ftsA; ftsW; murG; G3A56_06855 [ccrM]; G3A56_10390 [flp]/G3A56_19365 [flp]; G3A56_04425 [pleD]
* G3A56_06210 [divJ] -> G3A56_04430 [divK]; G3A56_04425 [pleD] (phosphorylation)
* lon -| G3A56_06855 [ccrM]
* the complex of clpP/G3A56_03015 [clpP]/G3A56_14585 [clpP] + clpX -| G3A56_13800 [ctrA]
* the complex of clpP/G3A56_03015 [clpP]/G3A56_14585 [clpP] + clpX -| G3A56_21420 [cpdR]

## Genes
* lon (G3A56_04590): endopeptidase La [K01338; EC 3.4.21.53]
* G3A56_03015: ATP-dependent Clp protease proteolytic subunit [K01358; EC 3.4.21.92]
* clpP (G3A56_04600): ATP-dependent Clp endopeptidase proteolytic subunit ClpP [K01358; EC 3.4.21.92]
* G3A56_14585: ATP-dependent Clp protease proteolytic subunit [K01358; EC 3.4.21.92]
* dnaA (G3A56_09840): chromosomal replication initiator protein DnaA [K02313]
* G3A56_04425: PleD family two-component system response regulator [K02488; EC 2.7.7.65]
* murG (G3A56_15445): undecaprenyldiphospho-muramoylpentapeptide beta-N-acetylglucosaminyltransferase [K02563; EC 2.4.1.227]
* G3A56_10390: Flp family type IVb pilin [K02651]
* G3A56_19365: Flp family type IVb pilin [K02651]
* ftsZ (G3A56_15485): cell division protein FtsZ [K03531]
* ftsZ (G3A56_25205): cell division protein FtsZ [K03531]
* clpX (G3A56_04595): ATP-dependent Clp protease ATP-binding subunit ClpX [K03544]
* ftsW (G3A56_15440): putative lipid II flippase FtsW [K03588; EC 2.4.99.28]
* G3A56_15475: cell division protein FtsQ/DivIB [K03589]
* ftsA (G3A56_15480): cell division protein FtsA [K03590]
* G3A56_00630: HAMP domain-containing histidine kinase [K07716; EC 2.7.13.3]
* G3A56_05895: PAS domain-containing protein [K07716; EC 2.7.13.3]
* G3A56_06210: PAS domain-containing sensor histidine kinase [K11357; EC 2.7.13.3]
* G3A56_04430: response regulator [K11443]
* rseP (G3A56_04015): RIP metalloprotease RseP [K11749; EC 3.4.24.-]
* G3A56_06855: site-specific DNA-methyltransferase [K13581; EC 2.1.1.72]
* G3A56_13800: response regulator transcription factor [K13584]
* G3A56_04110: response regulator [K13587; EC 2.7.13.3]
* G3A56_13780: histidine phosphotransferase [K13588]
* G3A56_21420: response regulator [K13589]
